Protein biosynthesis > organelle machinery > plastidial ribosome > small ribosomal subunit proteome > component psRPS21 or mtRPS21
Amborella trichopoda, MapMan bin assignment (PLAZA 5.0)

Identifier: 17.7.2.2.21
Parent bin: Protein biosynthesis > organelle machinery > plastidial ribosome > small ribosomal subunit proteome

Genes assigned to this bin (1):
- ATR0752G228
